Pathway: Valine, leucine and isoleucine biosynthesis - Mesorhizobium opportunistum
KEGG pathway mop00290
Organism: Mesorhizobium opportunistum (Prokaryotes > Bacteria > Alphaproteobacteria > Mesorhizobium)
Derived from the reference map by orthology, which does not show that the pathway is active here.
Class: Metabolism > Amino acid metabolism

Valine/isoleucine biosynthesis, pyruvate => valine / 2-oxobutanoate => isoleucine (module M00019, complete in this genome):
1. Pyruvate => (S)-2-Acetolactate. (S)-2-Acetolactate + CO2 <=> 2 Pyruvate (R00226, EC 2.2.1.6). Catalysed by acetolactate synthase I/II/III large subunit: Mesop_3492, Mesop_0296, Mesop_1562, Mesop_3633, Mesop_5883; acetolactate synthase I/III small subunit: Mesop_3634.
2. (S)-2-Acetolactate <=> 3-Hydroxy-3-methyl-2-oxobutanoic acid (R05071, EC 1.1.1.86). Catalysed by ketol-acid reductoisomerase: Mesop_3655.
3. 3-Hydroxy-3-methyl-2-oxobutanoic acid <=> (R)-2,3-Dihydroxy-3-methylbutanoate. (R)-2,3-Dihydroxy-3-methylbutanoate + NADP+ <=> 3-Hydroxy-3-methyl-2-oxobutanoic acid + NADPH + H+ (R04440, EC 1.1.1.86). Catalysed by ketol-acid reductoisomerase: Mesop_3655.
  Alternative to steps 2-3: (S)-2-Acetolactate => (R)-2,3-Dihydroxy-3-methylbutanoate. (R)-2,3-Dihydroxy-3-methylbutanoate + NADP+ <=> (S)-2-Acetolactate + NADPH + H+ (R04439, EC 1.1.1.86). Catalysed by ketol-acid reductoisomerase: Mesop_3655.
4. (R)-2,3-Dihydroxy-3-methylbutanoate => 3-Methyl-2-oxobutanoic acid. (R)-2,3-Dihydroxy-3-methylbutanoate <=> 3-Methyl-2-oxobutanoic acid + H2O (R04441, EC 4.2.1.9). Catalysed by dihydroxy-acid dehydratase: Mesop_0164, Mesop_3972.
5. 3-Methyl-2-oxobutanoic acid => L-Valine. L-Valine + 2-Oxoglutarate <=> 3-Methyl-2-oxobutanoic acid + L-Glutamate (R01214, EC 2.6.1.42). Catalysed by branched-chain amino acid aminotransferase: Mesop_2308, Mesop_5418.
6. New starting compound: 2-Oxobutanoate => (S)-2-Aceto-2-hydroxybutanoate. Pyruvate + 2-Oxobutanoate <=> (S)-2-Aceto-2-hydroxybutanoate + CO2 (R08648, EC 2.2.1.6). Catalysed by acetolactate synthase I/II/III large subunit: Mesop_3492, Mesop_0296, Mesop_1562, Mesop_3633, Mesop_5883; acetolactate synthase I/III small subunit: Mesop_3634.
7. (S)-2-Aceto-2-hydroxybutanoate <=> (R)-3-Hydroxy-3-methyl-2-oxopentanoate (R05069, EC 1.1.1.86). Catalysed by ketol-acid reductoisomerase: Mesop_3655.
8. (R)-3-Hydroxy-3-methyl-2-oxopentanoate <=> (R)-2,3-Dihydroxy-3-methylpentanoate. (R)-2,3-Dihydroxy-3-methylpentanoate + NADP+ <=> (R)-3-Hydroxy-3-methyl-2-oxopentanoate + NADPH + H+ (R05068, EC 1.1.1.86). Catalysed by ketol-acid reductoisomerase: Mesop_3655.
9. (R)-2,3-Dihydroxy-3-methylpentanoate => (S)-3-Methyl-2-oxopentanoic acid. (R)-2,3-Dihydroxy-3-methylpentanoate <=> (S)-3-Methyl-2-oxopentanoic acid + H2O (R05070, EC 4.2.1.9). Catalysed by dihydroxy-acid dehydratase: Mesop_0164, Mesop_3972.
10. (S)-3-Methyl-2-oxopentanoic acid => L-Isoleucine. L-Isoleucine + 2-Oxoglutarate <=> (S)-3-Methyl-2-oxopentanoic acid + L-Glutamate (R02199, EC 2.6.1.42). Catalysed by branched-chain amino acid aminotransferase: Mesop_2308, Mesop_5418.

Leucine biosynthesis, 2-oxoisovalerate => 2-oxoisocaproate (module M00432, complete in this genome):
1. 3-Methyl-2-oxobutanoic acid + Acetyl-CoA => alpha-Isopropylmalate. alpha-Isopropylmalate + CoA <=> Acetyl-CoA + 3-Methyl-2-oxobutanoic acid + H2O (R01213, EC 2.3.3.13). Catalysed by 2-isopropylmalate synthase: Mesop_2201, Mesop_5287.
2. alpha-Isopropylmalate <=> (2R,3S)-3-Isopropylmalate. alpha-Isopropylmalate <=> 2-Isopropylmaleate + H2O (R03968, EC 4.2.1.33). Catalysed by 3-isopropylmalate/(R)-2-methylmalate dehydratase large subunit: Mesop_1049; 3-isopropylmalate/(R)-2-methylmalate dehydratase small subunit: Mesop_0956. Then: (2R,3S)-3-Isopropylmalate <=> 2-Isopropylmaleate + H2O (R04001, EC 4.2.1.33). Catalysed by 3-isopropylmalate/(R)-2-methylmalate dehydratase large subunit: Mesop_1049; 3-isopropylmalate/(R)-2-methylmalate dehydratase small subunit: Mesop_0956.
3. (2R,3S)-3-Isopropylmalate => 4-Methyl-2-oxopentanoate. (2R,3S)-3-Isopropylmalate + NAD+ <=> (2S)-2-Isopropyl-3-oxosuccinate + NADH + H+ (R04426, EC 1.1.1.85). Catalysed by 3-isopropylmalate dehydrogenase: Mesop_0960. Then: 4-Methyl-2-oxopentanoate + CO2 <=> (2S)-2-Isopropyl-3-oxosuccinate (R01652). Non-enzymatic.

Isoleucine biosynthesis, pyruvate => 2-oxobutanoate (module M00535, partly present):
1. Pyruvate => (R)-2-Methylmalate. Reaction R07399. No gene is listed for this step.
2. (R)-2-Methylmalate => 2-Methylmaleate. (R)-2-Methylmalate <=> 2-Methylmaleate + H2O (R03896, EC 4.2.1.35). Catalysed by 3-isopropylmalate/(R)-2-methylmalate dehydratase large subunit: Mesop_1049; 3-isopropylmalate/(R)-2-methylmalate dehydratase small subunit: Mesop_0956.
3. 2-Methylmaleate => D-erythro-3-Methylmalate. 2-Methylmaleate + H2O <=> D-erythro-3-Methylmalate (R03898, EC 4.2.1.35). Catalysed by 3-isopropylmalate/(R)-2-methylmalate dehydratase large subunit: Mesop_1049; 3-isopropylmalate/(R)-2-methylmalate dehydratase small subunit: Mesop_0956.
4. D-erythro-3-Methylmalate => 2-Oxobutanoate. 2-Oxobutanoate + CO2 + NADH + H+ <=> D-erythro-3-Methylmalate + NAD+ (R00994, EC 1.1.1.85). Catalysed by 3-isopropylmalate dehydrogenase: Mesop_0960.

Further reactions:
  L-Threonine => 2-Oxobutanoate. L-Threonine <=> 2-Oxobutanoate + Ammonia (R00996, EC 4.3.1.19). Catalysed by threonine dehydratase: Mesop_0821, Mesop_1604, Mesop_4718, Mesop_5923, Mesop_4272.
  L-Leucine <=> 4-Methyl-2-oxopentanoate. L-Leucine + 2-Oxoglutarate <=> 4-Methyl-2-oxopentanoate + L-Glutamate (R01090, EC 2.6.1.42). Catalysed by branched-chain amino acid aminotransferase: Mesop_2308, Mesop_5418.

Modules complete in this genome:
  Valine/isoleucine biosynthesis, pyruvate => valine / 2-oxobutanoate => isoleucine (M00019)
  Isoleucine biosynthesis, threonine => 2-oxobutanoate => isoleucine (M00570)
  Leucine biosynthesis, 2-oxoisovalerate => 2-oxoisocaproate (M00432)
